# Dchs1
Organism: Rattus norvegicus
Protein name: Protocadherin-16

Ligands in cell-cell communication lists:
Fat4: listed by ConnectomeDB2025; inferred from the human pair; PMID 21303848, 24056717, 28826487